Phenylalanine metabolism - Anomalospiza imberbis (cuckoo-finch)
KEGG pathway aib00360
Organism: Anomalospiza imberbis (cuckoo-finch) (Eukaryotes > Animals > Birds > Passeriformes)
The steps and any description are KEGG's general ones. This genome's genes are matched to them by orthology.
Only part of this genome's gene assignments is listed here.
Class: Metabolism > Amino acid metabolism

Reactions:
  Phenylpyruvate <=> L-Phenylalanine. L-Phenylalanine + 2-Oxoglutarate <=> Phenylpyruvate + L-Glutamate (R00694, EC 2.6.1.1, 2.6.1.5). Catalysed by tyrosine aminotransferase: TAT (137481522); aspartate aminotransferase, mitochondrial: GOT2 (137481276).
  L-Phenylalanine => Phenethylamine. L-Phenylalanine <=> Phenethylamine + CO2 (R00699, EC 4.1.1.28). Catalysed by aromatic-L-amino-acid/L-tryptophan decarboxylase: DDC (137477202).
  Phenethylamine <=> Phenylacetaldehyde. Phenethylamine + Oxygen + H2O <=> Phenylacetaldehyde + Ammonia + Hydrogen peroxide (R02613, EC 1.4.3.4). Catalysed by monoamine oxidase: MAOB (137468226), 137468227.
